Folate biosynthesis in Prodigiosinella LS101

Genome GCF_030388725.1 (Gammaproteobacteria); 8 of 9 orthologous groups present.

- FolE, GTP cyclohydrolase I (COG0302; EC 3.5.4.16): PCO85_RS08890 (WP_290182507.1, 221 aa)
- FolE2, GTP cyclohydrolase II (COG1469; EC 3.5.4.16): PCO85_RS13985 (WP_290179600.1, 311 aa)
- NIF3, GTP cyclohydrolase II (COG0327; EC 3.5.4.16): PCO85_RS07300 (WP_290182201.1, 247 aa)
- FolB, Dihydroneopterin aldolase (COG1539; EC 4.1.2.25): PCO85_RS15090 (WP_290179817.1, 123 aa), PCO85_RS18345 (WP_290183217.1, 117 aa)
- FolK, 7,8-dihydro-6-hydroxymethylpterin-pyrophosphokinase (COG0801; EC 2.7.6.3): PCO85_RS16975 (WP_021016991.1, 165 aa)
- FolP, Dihydropteroate synthase (COG0294; EC 2.5.1.15): PCO85_RS03350 (WP_290181555.1, 277 aa)
- FolC, Folylpolyglutamate synthase/Dihydrofolate synthase (COG0285; EC 6.3.2.12;EC 6.3.2.17): PCO85_RS15140 (WP_290179831.1, 422 aa)
- FolA, Dihydrofolate reductase (COG0262; EC 1.5.1.3): PCO85_RS19615 (WP_290180601.1, 160 aa)
Not found in this genome: PhoA (COG1785)
